Receptor: K4D6Y0
Organism: Solanum lycopersicum

Ligands in cell-cell communication lists:
1. K4BK35: listed by PlantPhoneDB; from orthologs